Pathway: Homologous recombination - Aeribacillus pallidus
KEGG pathway apak03440
Organism: Aeribacillus pallidus (Prokaryotes > Bacteria > Bacilli > Aeribacillus)
The steps and any description are KEGG's general ones. This genome's genes are matched to them by orthology.
Only part of this genome's gene assignments is listed here.
Class: Genetic Information Processing > Replication and repair

Homologous recombination (HR) is essential for the accurate repair of DNA double-strand breaks (DSBs), potentially lethal lesions. HR takes place in the late S-G2 phase of the cell cycle and involves the generation of a single-stranded region of DNA, followed by strand invasion, formation of a Holliday junction, DNA synthesis using the intact strand as a template, branch migration and resolution. It is investigated that RecA/Rad51 family proteins play a central role. The breast cancer susceptibility protein Brca2 and the RecQ helicase BLM (Bloom syndrome mutated) are tumor suppressors that maintain genome integrity, at least in part, through HR.

Genes:
- AP3564_15965: polyribonucleotide nucleotidyltransferase [K00962; EC 2.7.7.8]
- AP3564_04755: replicative DNA helicase [K02314; EC 5.6.2.3]
- AP3564_18315: DNA primase [K02316; EC 2.7.7.101]
- AP3564_19335: DNA polymerase I [K02335; EC 2.7.7.7]
- AP3564_19405: DNA polymerase III subunit alpha [K02337; EC 2.7.7.7]
- AP3564_04870: DNA polymerase III subunit beta [K02338; EC 2.7.7.7]
- AP3564_18510: DNA polymerase III subunit delta [K02340; EC 2.7.7.7]
- AP3564_05065: DNA polymerase III subunit delta' [K02341; EC 2.7.7.7]
- AP3564_14715: hypothetical protein [K02342; EC 2.7.7.7]
- AP3564_05000: DNA polymerase III subunit gamma/tau [K02343; EC 2.7.7.7]
- AP3564_13575: DNA topoisomerase III [K03169; EC 5.6.2.1]
- AP3564_09830: exonuclease sbcCD subunit D [K03547]
- AP3564_18785: Holliday junction DNA helicase RuvA [K03550]
- AP3564_18780: Holliday junction DNA helicase RuvB [K03551; EC 5.6.2.4]
- AP3564_18665: hypothetical protein [K03581; EC 3.1.11.5]
- AP3564_18345: DNA repair protein RecO [K03584]
- AP3564_17345: ATP-dependent DNA helicase [K03654; EC 5.6.2.4]
- AP3564_16385: ATP-dependent DNA helicase RecG [K03655; EC 5.6.2.4]
- AP3564_04570: helicase [K03657; EC 5.6.2.4]
- AP3564_15385: DNA helicase UvrD [K03657; EC 5.6.2.4]
- AP3564_15395: hypothetical protein [K03657; EC 5.6.2.4]
- polC (AP3564_16020): PolC-type DNA polymerase III [K03763; EC 2.7.7.7]
- AP3564_16445: primosomal protein N' [K04066; EC 5.6.2.4]
- AP3564_18735: single-stranded-DNA-specific exonuclease RecJ [K07462; EC 3.1.-.-]
- AP3564_09820: hypothetical protein [K16898; EC 5.6.2.4, 3.1.-.-]
- AP3564_09825: helicase-exonuclease AddAB subunit AddA [K16898; EC 5.6.2.4, 3.1.-.-]
- AP3564_09815: helicase-exonuclease AddAB subunit AddB [K16899; EC 5.6.2.4, 3.1.-.-]
